MapMan bin: RNA processing > RNA homeostasis > NGD No-Go Decay
Species: Arabidopsis thaliana
Database: MapMan bin assignment (MapMan store resource 532)
Identifier: 16.4.7
Parent bin: RNA processing > RNA homeostasis
Child terms with annotated genes: RNA processing > RNA homeostasis > NGD No-Go Decay > DOM34-HBS1 aberrant mRNA detection complex (3); RNA processing > RNA homeostasis > NGD No-Go Decay > Ribosome-associated Quality Control (RQC) complex (3); RNA processing > RNA homeostasis > NGD No-Go Decay > peptidyl-tRNA hydrolase (VMS1) (1)

RNA processing > RNA homeostasis > NGD No-Go Decay > DOM34-HBS1 aberrant mRNA detection complex (3):
- AT5G10630 (Translation elongation factor EF1A/initiation factor IF2gamma family protein)
- AT3G58390 (Eukaryotic release factor 1 (eRF1) family protein)
- PEL1 (Eukaryotic release factor 1 (eRF1) family protein)

RNA processing > RNA homeostasis > NGD No-Go Decay > Ribosome-associated Quality Control (RQC) complex (3):
- AT2G46900 (transcription factor-like protein)
- AT5G58410 (HEAT/U-box domain-containing protein)
- emb1441 (zinc knuckle (CCHC-type) family protein)

RNA processing > RNA homeostasis > NGD No-Go Decay > peptidyl-tRNA hydrolase (VMS1) (1):
AT1G01930
